Organism: Sorghum bicolor
Source: MapMan bin assignment (PLAZA 5.0)

Genes assigned to this bin (5):
LOC8058033 LOC8059255 LOC8067238 LOC8070915 Sobic.005G128100

MapMan bin: Lipid metabolism > fatty acid biosynthesis > plastidial fatty acid synthase (ptFAS) system > acyl carrier protein (ptACP)
Identifier: 5.1.4.1
Parent bin: Lipid metabolism > fatty acid biosynthesis > plastidial fatty acid synthase (ptFAS) system
